ER Quality Control Compartment (ERQC)

Organism: Dictyostelium discoideum
Source: Reactome R-DDI-901032; GO: endoplasmic reticulum mannose trimming (GO:1904380)

Inferred computationally, by protein orthology, from the curated human pathway; names of forms and residue numbers follow that pathway's proteins.

Evidence (PubMed): 19616933, 18003979, 11408579, 20347046

Part of: Calnexin/calreticulin cycle

Steps:

Step 1: Ub-unfolded protein:(GlcNAc)2 (Man)9-5 translocates from ERQC to cytosol
Inputs: Ub-unfolded protein:(GlcNAc)2 (Man)9-5 [endoplasmic reticulum quality control compartment]
Outputs: Ub-unfolded protein:(GlcNAc)2 (Man)9-5 [cytosol]
Where:
  Ub-unfolded protein:(GlcNAc)2 (Man)9-5 = complex of Ghost homologue of unfolded protein:(GlcNAc)2 (Man)9-5, ubiquitin
  ubiquitin = any of Homologues of RPS27A(1-76), Homologues of UBB(77-152), Homologues of UBB(153-228), ubqO(1-76)
  Homologues of RPS27A(1-76) = any of ubqD(1-76), ubqF(1-76), ubqG(1-76), ubqI(1-76), ubqH(1-76), ubqJ(1-76), ubqB(1-76)
  Homologues of UBB(77-152) = any of ubqD(77-152), ubqF(77-152), ubqG(77-152), ubqI(77-152), ubqH(77-152), ubqJ(77-152), ubqB(77-152)
  Homologues of UBB(153-228) = any of ubqD(153-228), ubqF(153-228), ubqG(153-228), ubqI(153-228), ubqH(153-228), ubqJ(153-228), ubqB(153-228)
Evidence (PubMed): 18264092, 23232094, 18417469, 19084021
Leads on, in another pathway, to: ENGASE hydrolyses unfolded protein:(GlcNAc)2 (Man(9-5) (in N-glycan trimming in the ER and Calnexin/Calreticulin cycle)

Participating genes (8): ubqB, ubqD, ubqF, ubqG, ubqH, ubqI, ubqJ, ubqO